Pathway: Styrene degradation - Neisseria mucosa FDAARGOS_260
KEGG pathway nsi00643
Organism: Neisseria mucosa FDAARGOS_260 (Prokaryotes > Bacteria > Betaproteobacteria > Neisseria)
The steps and any description are KEGG's general ones. This genome's genes are matched to them by orthology.
Class: Metabolism > Xenobiotics biodegradation and metabolism

[Reactions]
Acrylamide => Acrylic acid. Acrylic acid + Ammonia <=> Acrylamide + H2O (R05551, EC 3.5.1.4). Catalysed by amidase: A6J88_02270.
2-Phenylacetamide => Phenylacetic acid. 2-Phenylacetamide + H2O <=> Phenylacetic acid + Ammonia (R02540, EC 3.5.1.4). Catalysed by amidase: A6J88_02270.
